Organism: Lotus japonicus
Source: MapMan bin assignment (PLAZA 5.0)

Genes assigned to this bin (1):
- Lj6g0013651

MapMan bin: Protein translocation > mitochondrion > inner mitochondrion membrane TIM translocation system > component Tim44
Identifier: 23.2.3.3
Parent bin: Protein translocation > mitochondrion > inner mitochondrion membrane TIM translocation system
